Organism: Rhizopus stolonifer. Proteins placed by automatic annotation (unreviewed entries).

Sub-pathway: protoheme from protoporphyrin-IX
Step 1 of 1: protoporphyrin ferrochelatase (EC 4.98.1.1). Genes: HEM15_1 (CU098_007719, A0A367JWZ0), HEM15_2 (CU098_010460, A0A367KIV0)
  heme b + 2 H(+) = protoporphyrin IX + Fe(2+) [RHEA:22584]

Pathway: protoheme biosynthesis (porphyrin-containing compound metabolism) in Rhizopus stolonifer.
